A KEGG organism pathway
Organism: Bradyrhizobium daqingense (Prokaryotes > Bacteria > Alphaproteobacteria > Bradyrhizobium)
Derived from the reference map by orthology, which does not show that the pathway is active here.
Only part of this genome's gene assignments is listed here.

## Interactions and regulation (reference wiring, genes placed by orthology)
- Key: -> activation, -| inhibition, => induced expression, =| repressed expression, --- binding, -+- dissociation, ..> indirect effect, -/- lost interaction, ... state change.
- Sulfate/Thiosulfate is linked to the complex of cysW + cysT (relation type not given)
- Orthophosphate is linked to the complex of pstB + pstA + pstC + pstS (relation type not given)
- Nitrate/Nitrite/Cyanate is linked to the complex of LPJ38_17095 [nrtC]/LPJ38_30845 [nrtC] + ntrB + LPJ38_17085 [nrtA]/LPJ38_30855 [nrtA] (relation type not given)
- Orthophosphoric monoester is linked to the complex of phnC + phnE + phnD (relation type not given)
- Alkanesulfonate is linked to LPJ38_15070 [ssuA] (relation type not given)
- L-Glutamate/L-Aspartate is linked to the complex of LPJ38_10045 [gltL] + LPJ38_10035 [gltJ] + LPJ38_10040 [gltK] + LPJ38_10030 [gltI]/LPJ38_21450 [gltI] (relation type not given)
- Lipo-oligosaccharide is linked to nodI (relation type not given)
- Fe3+ is linked to the complex of LPJ38_12320 [afuB] + LPJ38_12325 [afuA] (relation type not given)
- Molybdate is linked to the complex of modC + modB + LPJ38_22900 [modA]/LPJ38_25770 [modA] (relation type not given)
- Lipoprotein is linked to LPJ38_26115 [lolC_E_F] (relation type not given)
- Lipopolysaccharide is linked to the complex of lptB + lptG + lptF (relation type not given)
- Heme is linked to the complex of ccmA + ccmB (relation type not given)
- Maltose/Maltodextrin is linked to ugpC (relation type not given)
- Galactose oligosaccharide/Cyclomaltodextrin/Maltodextrin is linked to ugpC (relation type not given)
- L-Valine/L-Leucine/L-Isoleucine is linked to the complex of LPJ38_21310 [livG] + LPJ38_03070 [livH] group (LPJ38_03070 [livH], LPJ38_17645 [livH], LPJ38_19535 [livH], LPJ38_22165 [livH]) + LPJ38_00700 [livK] group (LPJ38_00700 [livK], LPJ38_01045 [livK], LPJ38_02235 [livK], LPJ38_02265 [livK], LPJ38_02625 [livK], LPJ38_06500 [livK], LPJ38_09095 [livK], LPJ38_09925 [livK], LPJ38_13040 [livK], LPJ38_13470 [livK], LPJ38_14520 [livK], LPJ38_19545 [livK], LPJ38_22160 [livK], LPJ38_30530 [livK]) (relation type not given)
- Melibiose/Raffinose/Isomaltotriose is linked to ugpC (relation type not given)
- Mannitol/D-Sorbitol is linked to ugpC (relation type not given)
- D-Methionine is linked to the complex of LPJ38_24555 [metN] + LPJ38_13020 [metQ] (relation type not given)
- Urea is linked to the complex of urtE + LPJ38_36470 [urtC] + urtA/LPJ38_28975 [urtA] (relation type not given)
- Sucrose/Maltose/alpha,alpha-Trehalose is linked to ugpC (relation type not given)
- Cellobiose is linked to ugpC (relation type not given)
- alpha-1,5-L-Arabinobiose/alpha-1,5-L-Arabinotriose/alpha-1,5-L-Arabinotetraose is linked to ugpC (relation type not given)
- Chitobiose is linked to ugpC (relation type not given)
- Phospholipid is linked to the complex of LPJ38_31480 [mlaF] + LPJ38_31475 [mlaD] (relation type not given)
- Fe(III)hydroxamate is linked to fhuB (relation type not given)
- D-Glucose/D-Mannose is linked to ugpC (relation type not given)
- AI-2/D-Ribose/D-Xylose is linked to the complex of LPJ38_26175 [rbsC] + LPJ38_01590 [rbsB] group (LPJ38_01590 [rbsB], LPJ38_19245 [rbsB], LPJ38_19315 [rbsB], LPJ38_26165 [rbsB]) (relation type not given)

## Genes
- LPJ38_21310: ABC transporter ATP-binding protein [K01995]
- LPJ38_03070: branched-chain amino acid ABC transporter permease [K01997]
- LPJ38_17645: branched-chain amino acid ABC transporter permease [K01997]
- LPJ38_19535: branched-chain amino acid ABC transporter permease [K01997]
- LPJ38_22165: branched-chain amino acid ABC transporter permease [K01997]
- LPJ38_00700: ABC transporter substrate-binding protein [K01999]
- LPJ38_01045: ABC transporter substrate-binding protein [K01999]
- LPJ38_02235: ABC transporter substrate-binding protein [K01999]
- LPJ38_02265: ABC transporter substrate-binding protein [K01999]
- LPJ38_02625: ABC transporter substrate-binding protein [K01999]
- LPJ38_06500: ABC transporter substrate-binding protein [K01999]
- LPJ38_09095: ABC transporter substrate-binding protein [K01999]
- LPJ38_09925: ABC transporter substrate-binding protein [K01999]
- LPJ38_13040: ABC transporter substrate-binding protein [K01999]
- LPJ38_13470: ABC transporter substrate-binding protein [K01999]
- LPJ38_14520: ABC transporter substrate-binding protein [K01999]
- LPJ38_19545: ABC transporter substrate-binding protein [K01999]
- LPJ38_22160: ABC transporter substrate-binding protein [K01999]
- LPJ38_30530: branched-chain amino acid ABC transporter substrate-binding protein [K01999]
- LPJ38_12320: iron ABC transporter permease [K02011]
- LPJ38_12325: Fe(3+) ABC transporter substrate-binding protein [K02012]
- modC (LPJ38_07810): molybdate transport system ATP-binding protein [K02017; EC 7.3.2.5]
- modC (LPJ38_37010): molybdate transport system ATP-binding protein [K02017; EC 7.3.2.5]
- modB (LPJ38_07815): molybdate transport system permease protein [K02018]
- LPJ38_22900: substrate-binding domain-containing protein [K02020]
- LPJ38_25770: substrate-binding domain-containing protein [K02020]
- pstB (LPJ38_02060): phosphate transport system ATP-binding protein [K02036; EC 7.3.2.1]
- pstC (LPJ38_02070): phosphate transport system permease protein [K02037]
- pstA (LPJ38_02065): phosphate transport system permease protein [K02038]
- pstS (LPJ38_02075): phosphate ABC transporter substrate-binding protein PstS [K02040]
- pstS (LPJ38_29310): phosphate ABC transporter substrate-binding protein PstS [K02040]
- pstS (LPJ38_33000): phosphate ABC transporter substrate-binding protein PstS [K02040]
- phnC (LPJ38_08435): phosphonate transport system ATP-binding protein [K02041; EC 7.3.2.2]
- phnE (LPJ38_08445): phosphonate transport system permease protein [K02042]
- phnE (LPJ38_08450): phosphonate transport system permease protein [K02042]
- phnD (LPJ38_08440): phosphonate transport system substrate-binding protein [K02044]
- cysT (LPJ38_00165): sulfate/thiosulfate transport system permease protein [K02046]
- cysW (LPJ38_00160): sulfate/thiosulfate transport system permease protein [K02047]
- LPJ38_31480: ABC transporter ATP-binding protein [K02065]
- LPJ38_31475: MlaD family protein [K02067]
- LPJ38_24555: methionine ABC transporter ATP-binding protein [K02071]
- LPJ38_13020: MetQ/NlpA family ABC transporter substrate-binding protein [K02073]
- ccmA (LPJ38_05215): heme exporter protein A [K02193; EC 7.6.2.5]
- ccmB (LPJ38_05210): heme exporter protein B [K02194]
- ccmD (LPJ38_05200): heme exporter protein D [K02196]
- lptB (LPJ38_03920): lipopolysaccharide export system ATP-binding protein [K06861; EC 7.5.2.5]
- lptF (LPJ38_22545): lipopolysaccharide export system permease protein [K07091]
- nodI (LPJ38_35910): lipooligosaccharide transport system ATP-binding protein [K09695]
- LPJ38_26115: lipoprotein-releasing ABC transporter permease subunit [K09808]
- ftsE (LPJ38_09210): cell division transport system ATP-binding protein [K09812]
- LPJ38_10030: amino acid ABC transporter substrate-binding protein [K10001]
- LPJ38_21450: amino acid ABC transporter substrate-binding protein [K10001]
- LPJ38_10040: ABC transporter permease subunit [K10002]
- LPJ38_10035: amino acid ABC transporter permease [K10003]
- LPJ38_10045: amino acid ABC transporter ATP-binding protein [K10004; EC 7.4.2.1]
- ugpC (LPJ38_21700): multiple sugar transport system ATP-binding protein [K10112; EC 7.5.2.-]
- ugpC (LPJ38_24870): multiple sugar transport system ATP-binding protein [K10112; EC 7.5.2.-]
- ugpC (LPJ38_25940): multiple sugar transport system ATP-binding protein [K10112; EC 7.5.2.-]
- LPJ38_01590: sugar-binding protein [K10439]
- LPJ38_19245: sugar ABC transporter substrate-binding protein [K10439]
- LPJ38_19315: ABC transporter substrate-binding protein [K10439]
- LPJ38_26165: sugar ABC transporter substrate-binding protein [K10439]
- LPJ38_26175: ABC transporter permease [K10440]
- LPJ38_18960: sugar ABC transporter permease [K10547]
- LPJ38_18955: sugar ABC transporter ATP-binding protein [K10548; EC 7.5.2.-]
- LPJ38_33280: peptidase domain-containing ABC transporter [K11004]
- LPJ38_31685: ABC transporter ATP-binding protein/permease [K11085; EC 7.5.2.6]
- lptG (LPJ38_22540): lipopolysaccharide export system permease protein [K11720]
- urtA (LPJ38_02695): urea ABC transporter substrate-binding protein [K11959]
- LPJ38_28975: urea ABC transporter substrate-binding protein [K11959]
- LPJ38_36470: branched-chain amino acid ABC transporter permease [K11961]
- urtE (LPJ38_00315): urea ABC transporter ATP-binding subunit UrtE [K11963]
- urtE (LPJ38_02675): urea ABC transporter ATP-binding subunit UrtE [K11963]
- LPJ38_00975: type I secretion system permease/ATPase [K12536]
- LPJ38_04120: type I secretion system permease/ATPase [K12536]
- LPJ38_33165: type I secretion system permease/ATPase [K12536]
- LPJ38_15070: ABC transporter substrate-binding protein [K15553]
- LPJ38_17085: ABC transporter substrate-binding protein [K15576]
- LPJ38_30855: ABC transporter substrate-binding protein [K15576]
- ntrB (LPJ38_17090): nitrate ABC transporter permease [K15577]
- ntrB (LPJ38_30850): nitrate ABC transporter permease [K15577]
- LPJ38_17095: ABC transporter ATP-binding protein [K15578; EC 7.3.2.4]
- LPJ38_30845: ABC transporter ATP-binding protein [K15578; EC 7.3.2.4]
- LPJ38_00170: sulfate ABC transporter substrate-binding protein [K23163]
- fhuB (LPJ38_19415): ferric hydroxamate transport system permease protein [K23228]

Name of this pathway: ABC transporters - Bradyrhizobium daqingense
KEGG pathway bdg02010
Class: Environmental Information Processing > Membrane transport
